A KEGG organism pathway
Organism: Dyella telluris (Prokaryotes > Bacteria > other Gammaproteobacteria > Dyella)
The steps and any description are KEGG's general ones. This genome's genes are matched to them by orthology.

Genes:
- mutS (H8F01_04090): DNA mismatch repair protein MutS [K03555]
- mutL (H8F01_03840): DNA mismatch repair endonuclease MutL [K03572]
- uvrD (H8F01_07725): DNA helicase II [K03657; EC 5.6.2.4]
- sbcB (H8F01_18500): exodeoxyribonuclease I [K01141; EC 3.1.11.1]
- H8F01_21365: exodeoxyribonuclease VII large subunit [K03601; EC 3.1.11.6]
- H8F01_04645: exodeoxyribonuclease VII small subunit [K03602; EC 3.1.11.6]
- recJ (H8F01_18325): single-stranded-DNA-specific exonuclease RecJ [K07462; EC 3.1.-.-]
- ssb (H8F01_13305): single-stranded DNA-binding protein [K03111]
- dnaE (H8F01_00880): DNA polymerase III subunit alpha [K02337; EC 2.7.7.7]
- dnaE (H8F01_04620): DNA polymerase III subunit alpha [K02337; EC 2.7.7.7]
- dnaN (H8F01_10000): DNA polymerase III subunit beta [K02338; EC 2.7.7.7]
- dnaX (H8F01_17430): DNA polymerase III subunit gamma/tau [K02343; EC 2.7.7.7]
- holA (H8F01_15590): DNA polymerase III subunit delta [K02340; EC 2.7.7.7]
- holB (H8F01_17550): DNA polymerase III subunit delta' [K02341; EC 2.7.7.7]
- dnaQ (H8F01_21655): DNA polymerase III subunit epsilon [K02342; EC 2.7.7.7]
- H8F01_05985: DNA polymerase III subunit chi [K02339; EC 2.7.7.7]
- ligA (H8F01_18890): NAD-dependent DNA ligase LigA [K01972; EC 6.5.1.2]

The pathway described above: Mismatch repair - Dyella telluris
KEGG pathway dtl03430
Class: Genetic Information Processing > Replication and repair
